AMP biosynthesis via de novo pathway in Gordonia polyisoprenivorans VH2

Class: Purine metabolism. Proteins placed by automatic annotation (unreviewed entries).

Sub-pathway: AMP from IMP
Step 1 of 2: adenylosuccinate synthase (EC 6.3.4.4). Genes: purA (GPOL_c43720, H6MVS5), purA (GPOL_c32380, H6MXD4)
  IMP + L-aspartate + GTP = N(6)-(1,2-dicarboxyethyl)-AMP + GDP + phosphate + 2 H(+) [RHEA:15753]
Step 2 of 2: adenylosuccinate lyase (EC 4.3.2.2). Genes: purB (GPOL_c42100, H6MTY3)
  N(6)-(1,2-dicarboxyethyl)-AMP = fumarate + AMP [RHEA:16853]
  (2S)-2-[5-amino-1-(5-phospho-beta-D-ribosyl)imidazole-4-carboxamido]succinate = 5-amino-1-(5-phospho-beta-D-ribosyl)imidazole-4-carboxamide + fumarate [RHEA:23920]
